Heme synthesis in Lysinibacillus sphaericus 2362
Subsystem of AGORA2 Lysinibacillus sphaericus 2362, a genome-scale metabolic model of Lysinibacillus sphaericus 2362, version 2.01. It holds 10 reactions and 12 genes.
Reactions are grouped by the subsystem they have in other AGORA2 strains.

- L-Glutamate 1-semialdehyde <=> 5-Amino-4-oxopentanoate in the cytoplasm. glutamate-1-semialdehyde aminotransferase (EC 5.4.3.8), encoded by Lysinibacillus_sphaericus_2362__.RAST.CDS.2670 or Lysinibacillus_sphaericus_2362__.RAST.CDS.3283.
- 2 5-Amino-4-oxopentanoate => 2 H2O + H+ + Porphobilinogen in the cytoplasm. Porphobilinogen Synthase (EC 4.2.1.24), encoded by Lysinibacillus_sphaericus_2362__.RAST.CDS.2671.
- H2O + 4 Porphobilinogen => Hydroxymethylbilane + 4 Ammonium in the cytoplasm. Hydroxymethylbilane Synthase (EC 2.5.1.61, 4.3.1.8), encoded by Lysinibacillus_sphaericus_2362__.RAST.CDS.2673.
- Hydroxymethylbilane => H2O + Uroporphyrinogen III in the cytoplasm. Uroporphyrinogen-Iii Synthase (EC 4.2.1.75), encoded by Lysinibacillus_sphaericus_2362__.RAST.CDS.2672.
- 4 H+ + Uroporphyrinogen III => 4 CO2 + Coproporphyrinogen III in the cytoplasm. Uroporphyrinogen Decarboxylase (Uroporphyrinogen Iii) (EC 4.1.1.37), encoded by Lysinibacillus_sphaericus_2362__.RAST.CDS.3209.
- Coproporphyrinogen III + 2 H+ + O2 => 2 CO2 + 2 H2O + Protoporphyrinogen IX in the cytoplasm. Coproporphyrinogen Oxidase (O2 Required) (EC 1.3.3.3), encoded by Lysinibacillus_sphaericus_2362__.RAST.CDS.2516.
- 3 O2 + 2 Protoporphyrinogen IX => 6 H2O + 2 Protoporphyrin in the cytoplasm. protoporphyrin hydrolase (EC 1.3.3.4), encoded by Lysinibacillus_sphaericus_2362__.RAST.CDS.3435 or Lysinibacillus_sphaericus_2362__.RAST.CDS.3207.
- Fe2+ + Protoporphyrin => 2 H+ + Protoheme in the cytoplasm. Ferrochelatase, Cytosol, encoded by Lysinibacillus_sphaericus_2362__.RAST.CDS.3208.
- Farnesyl diphosphate + H2O + Protoheme => Heme O + Diphosphate in the cytoplasm. Heme O synthase (EC 2.5.1.-), encoded by Lysinibacillus_sphaericus_2362__.RAST.CDS.2374 or Lysinibacillus_sphaericus_2362__.RAST.CDS.142.
- UroporphyrinogenI + 4 H+ => 4 CO2 + Coproporphyrinogen I in the cytoplasm. uroporphyrinogen decarboxylase (uroporphyrinogen I) (EC 4.1.1.37), encoded by Lysinibacillus_sphaericus_2362__.RAST.CDS.3209.

Genes: Lysinibacillus_sphaericus_2362__.RAST.CDS.2516, Lysinibacillus_sphaericus_2362__.RAST.CDS.3208, Lysinibacillus_sphaericus_2362__.RAST.CDS.2670, Lysinibacillus_sphaericus_2362__.RAST.CDS.3283, Lysinibacillus_sphaericus_2362__.RAST.CDS.2374, Lysinibacillus_sphaericus_2362__.RAST.CDS.142, Lysinibacillus_sphaericus_2362__.RAST.CDS.2673, Lysinibacillus_sphaericus_2362__.RAST.CDS.2671, Lysinibacillus_sphaericus_2362__.RAST.CDS.3435, Lysinibacillus_sphaericus_2362__.RAST.CDS.3207, Lysinibacillus_sphaericus_2362__.RAST.CDS.2672, Lysinibacillus_sphaericus_2362__.RAST.CDS.3209